Organism: Desulfurococcus amylolyticus DSM 16532. Proteins placed by automatic annotation (unreviewed entries).

Member: phosphoenolpyruvate carboxykinase (GTP) (EC 4.1.1.32). Genes: pckG (Desfe_0003, I3XPP4)
  oxaloacetate + GTP = phosphoenolpyruvate + GDP + CO2 [RHEA:10388]
Member: fructose-bisphosphatase (EC 3.1.3.11); fructose-bisphosphate aldolase (EC 4.1.2.13). Genes: fbp (Desfe_1349, I3XTE1)
  beta-D-fructose 1,6-bisphosphate + H2O = beta-D-fructose 6-phosphate + phosphate [RHEA:11064]
  beta-D-fructose 1,6-bisphosphate = D-glyceraldehyde 3-phosphate + dihydroxyacetone phosphate [RHEA:14729]
Member: pyruvate, water dikinase (EC 2.7.9.2). Genes: Desfe_0879 (I3XS44)
  pyruvate + ATP + H2O = phosphoenolpyruvate + AMP + phosphate + 2 H(+) [RHEA:11364]
Member: triose-phosphate isomerase (EC 5.3.1.1). Genes: tpiA (Desfe_1348, I3XTE0)
  D-glyceraldehyde 3-phosphate = dihydroxyacetone phosphate [RHEA:18585]

Pathway: gluconeogenesis (carbohydrate biosynthesis) in Desulfurococcus amylolyticus DSM 16532.
